Predicted complex SYT1-SYT5-VLDLR
Organism: Homo sapiens
Complex Portal accession: CPX-12156

Components:
SYT5 (Synaptotagmin-5, UniProt O00445)
SYT1 (Synaptotagmin-1, UniProt P21579)
VLDLR (Very low-density lipoprotein receptor, UniProt P98155)

hu.MAP: huMAP3_03872.1
Evidence: machine learning method evidence used in automatic assertion (ECO:0008004)